Protein biosynthesis > organelle machinery > plastidial ribosome > small ribosomal subunit proteome > component psRPS13 or mtRPS13
Vanilla planifolia, MapMan bin assignment (PLAZA 5.0)

Identifier: 17.7.2.2.13
Parent bin: Protein biosynthesis > organelle machinery > plastidial ribosome > small ribosomal subunit proteome

Genes assigned to this bin (1):
- HPP92_019612
